Benzoate degradation - Sulfuricaulis limicola
KEGG pathway slim00362
Organism: Sulfuricaulis limicola (Prokaryotes > Bacteria > other Gammaproteobacteria > Sulfuricaulis)
The steps and any description are KEGG's general ones. This genome's genes are matched to them by orthology.
Class: Metabolism > Xenobiotics biodegradation and metabolism

## Reactions
* Cyclohexane-1-carboxylate => trans-4-Hydroxycyclohexanecarboxylate. Cyclohexane-1-carboxylate + 2 Reduced ferredoxin + Oxygen + 2 H+ <=> trans-4-Hydroxycyclohexanecarboxylate + 2 Oxidized ferredoxin + H2O (R13327, EC 1.14.15.40). Catalysed by ferredoxin, 2Fe-2S: SCL_1680.
* Catechol => 2-Hydroxymuconate semialdehyde. Catechol + Oxygen <=> 2-Hydroxymuconate semialdehyde (R00816, EC 1.13.11.2). Catalysed by catechol 2,3-dioxygenase: SCL_0224.
* 3-Hydroxypimeloyl-CoA => 3-Oxopimeloyl-CoA. 3-Hydroxypimeloyl-CoA + NAD+ <=> 3-Oxopimeloyl-CoA + NADH + H+ (R05305, EC 1.1.1.35). Catalysed by 3-hydroxyacyl-CoA dehydrogenase / enoyl-CoA hydratase / 3-hydroxybutyryl-CoA epimerase: SCL_2756.
* Crotonoyl-CoA => (S)-3-Hydroxybutanoyl-CoA. (S)-3-Hydroxybutanoyl-CoA <=> Crotonoyl-CoA + H2O (R03026, EC 4.2.1.17). Catalysed by 3-hydroxyacyl-CoA dehydrogenase / enoyl-CoA hydratase / 3-hydroxybutyryl-CoA epimerase: SCL_2756.
* Acetoacetyl-CoA => Acetyl-CoA. 2 Acetyl-CoA <=> CoA + Acetoacetyl-CoA (R00238, EC 2.3.1.9). Catalysed by acetyl-CoA C-acetyltransferase: SCL_2757.
* 3-Sulfocatechol => 2-Hydroxymuconate. 3-Sulfocatechol + Oxygen + H2O <=> 2-Hydroxymuconate + Sulfite (R07795, EC 1.13.11.2). Catalysed by catechol 2,3-dioxygenase: SCL_0224.
